L-arginine biosynthesis in Psychrobacter pasteurii

Class: Amino-acid biosynthesis. Proteins placed by automatic annotation (unreviewed entries).

Sub-pathway: N(2)-acetyl-L-ornithine from L-glutamate
Step 1 of 4: amino-acid N-acetyltransferase (EC 2.3.1.1). Genes: argA (A1019T_02057, A0A1R4EI40)
  L-glutamate + acetyl-CoA = N-acetyl-L-glutamate + CoA + H(+) [RHEA:24292]
Step 1 of 4: amino-acid N-acetyltransferase (EC 2.3.1.1); glutamate N-acetyltransferase (EC 2.3.1.35). Genes: argJ (A1019T_01217, A0A1R4EFG2)
  L-glutamate + acetyl-CoA = N-acetyl-L-glutamate + CoA + H(+) [RHEA:24292]
  N(2)-acetyl-L-ornithine + L-glutamate = N-acetyl-L-glutamate + L-ornithine [RHEA:15349]
Step 2 of 4: acetylglutamate kinase (EC 2.7.2.8). Genes: argB (A1019T_00046, A0A1R4ECA0)
  N-acetyl-L-glutamate + ATP = N-acetyl-L-glutamyl 5-phosphate + ADP [RHEA:14629]
Step 3 of 4: N-acetyl-gamma-glutamyl-phosphate reductase (EC 1.2.1.38). Genes: argC (A1019T_01948, A0A1R4EHN9)
  N-acetyl-L-glutamate 5-semialdehyde + phosphate + NADP(+) = N-acetyl-L-glutamyl 5-phosphate + NADPH + H(+) [RHEA:21588]
Step 4 of 4: acetylornithine transaminase (EC 2.6.1.11). Genes: argD (A1019T_02228, A0A1R4EIC8)
  N(2)-acetyl-L-ornithine + 2-oxoglutarate = N-acetyl-L-glutamate 5-semialdehyde + L-glutamate [RHEA:18049]

Sub-pathway: carbamoyl phosphate from bicarbonate
Step 1 of 1: carbamoyl-phosphate synthase (glutamine-hydrolyzing) (EC 6.3.5.5). Genes: carA (A1019T_01451, A0A1R4EGE6)
  hydrogencarbonate + L-glutamine + 2 ATP + H2O = carbamoyl phosphate + L-glutamate + 2 ADP + phosphate + 2 H(+) [RHEA:18633]
  L-glutamine + H2O = L-glutamate + NH4(+) [RHEA:15889]
Step 1 of 1: carbamoyl-phosphate synthase (glutamine-hydrolyzing) (EC 6.3.5.5); carbamoyl-phosphate synthase (ammonia) (EC 6.3.4.16). Genes: carB (A1019T_01452, A0A1R4EG81)
  hydrogencarbonate + L-glutamine + 2 ATP + H2O = carbamoyl phosphate + L-glutamate + 2 ADP + phosphate + 2 H(+) [RHEA:18633]
  hydrogencarbonate + NH4(+) + 2 ATP = carbamoyl phosphate + 2 ADP + phosphate + 2 H(+) [RHEA:18029]

Sub-pathway: L-arginine from L-ornithine and carbamoyl phosphate
Step 2 of 3: argininosuccinate synthase (EC 6.3.4.5). Genes: argG (A1019T_01904, A0A1R4EHN5)
  L-citrulline + L-aspartate + ATP = 2-(N(omega)-L-arginino)succinate + AMP + diphosphate + H(+) [RHEA:10932]
Step 3 of 3: argininosuccinate lyase (EC 4.3.2.1). Genes: argH1 (A1019T_01088, A0A1R4EF47)
  2-(N(omega)-L-arginino)succinate = fumarate + L-arginine [RHEA:24020]
